Xylan Metabolism in Actinomyces ruminicola KPR 7B
Subsystem of EMBL GEMs Actinomyces ruminicola KPR 7B, a genome-scale metabolic model of Actinomyces ruminicola KPR 7B. It holds 6 reactions and 5 genes.
The model file names no subsystems; reactions are grouped by the subsystem or pathway that their identifiers have in BiGG, VMH, KEGG or MetaCyc, so a group may be only a fragment of its pathway.

reaction | equation | compartment | EC | gene rule | PMID
Alpha-glucuronidase, de-branching xylan | H2O + Xylan (4 backbone units, 1 glcur side chain) <-> D-Glucuronate + Xylotetraose | cytosol | - | WP_092613202.1 | -
Exo-xylosidase | 3 H2O + Xylotetraose <-> 4 D-Xylose | cytosol | - | WP_092609710.1 or WP_092611985.1 | -
Exo-xylosidase | 2 H2O + Xylotriose <-> 3 D-Xylose | cytosol | - | WP_092609710.1 or WP_092611985.1 | -
Exo-xylosidase | H2O + Xylobiose <-> 2 D-Xylose | cytosol | - | WP_092609710.1 or WP_092611985.1 | -
Xylanase (endo-acting) (extracellular) | H2O + Xylan (12 backbone units, 3 glcur side chain) -> Xylan (4 backbone units, 1 glcur side chain) + Xylan (8 backbone units, 2 glcur side chain) | extracellular space | - | WP_092611991.1 or WP_092613205.1 | -
Xylanase (endo-acting) (extracellular) | H2O + Xylan (8 backbone units, 2 glcur side chain) -> 2 Xylan (4 backbone units, 1 glcur side chain) | extracellular space | - | WP_092611991.1 or WP_092613205.1 | -

Genes: WP_092613202.1, WP_092611991.1, WP_092613205.1, WP_092609710.1, WP_092611985.1